Organism: Achromobacter xylosoxidans A8, genome GCF_000165835.1 (Betaproteobacteria); 5 of 10 orthologous groups of one pathway present.

- AcoB, Pyruvate/2-oxoglutarate/acetoin dehydrogenase complex, dehydrogenase (E1) component, beta subunit (COG0022; EC 1.2.4.1): AXYL_RS06985 (WP_013392092.1, 742 aa), AXYL_RS13070 (WP_013393268.1, 347 aa), AXYL_RS24250 (WP_013395513.1, 324 aa), AXYL_RS29370 (WP_013396525.1, 727 aa)
- AceF, Pyruvate/2-oxoglutarate dehydrogenase complex, dihydrolipoamide acyltransferase (E2) component (COG0508; EC 2.3.1.12): AXYL_RS06995 (WP_013392094.1, 453 aa), AXYL_RS08175 (WP_013392324.1, 409 aa), AXYL_RS13075 (WP_013393269.1, 442 aa), AXYL_RS13535 (WP_013393360.1, 550 aa), AXYL_RS13540 (WP_013393361.1, 591 aa), AXYL_RS24240 (WP_013395511.1, 410 aa), AXYL_RS29380 (WP_013396527.1, 434 aa)
- PorG, Pyruvate:ferredoxin oxidoreductase or related 2-oxoacid:ferredoxin oxidoreductase, gamma subunit (COG1014; EC 1.2.7.1): AXYL_RS02705 (WP_013391297.1, 1203 aa), AXYL_RS03185 (WP_013391391.1, 1168 aa), AXYL_RS04790 (WP_013391697.1, 514 aa), AXYL_RS28335 (WP_013396321.1, 1180 aa)
- AcoA, TPP-dependent pyruvate or acetoin dehydrogenase subunit alpha (COG1071; EC 1.2.4.1): AXYL_RS06985 (WP_013392092.1, 742 aa), AXYL_RS13065 (WP_013393267.1, 410 aa), AXYL_RS24255 (WP_041656034.1, 323 aa), AXYL_RS29370 (WP_013396525.1, 727 aa)
- AceE, Pyruvate dehydrogenase complex, dehydrogenase (E1) component (COG2609; EC 1.2.4.1): AXYL_RS08135 (WP_041652784.1, 893 aa), AXYL_RS11885 (WP_013393033.1, 887 aa), AXYL_RS13530 (WP_013393359.1, 902 aa)
Not found in this genome: PorA (COG0674), PorB (COG1013), PorD (COG1144), PflD (COG1882), PDC1 (COG3961)

Pathway or system: Pyruvate oxidation.
